Organism: Homo sapiens

Components:
- TIMM8A (Mitochondrial import inner membrane translocase subunit Tim8 A, UniProt O60220)
- PDYN (Proenkephalin-B, UniProt P01213)
- C6orf15 (Uncharacterized protein C6orf15, UniProt Q6UXA7)
- STPG3 (Protein STPG3, UniProt Q8N7X2)
- TIMM8B (Mitochondrial import inner membrane translocase subunit Tim8 B, UniProt Q9Y5J9)
- TIMM13 (Mitochondrial import inner membrane translocase subunit Tim13, UniProt Q9Y5L4)

hu.MAP: huMAP3_01289.1
Evidence: machine learning method evidence used in automatic assertion (ECO:0008004)

Complex: Predicted complex C6orf15-PDYN-STPG3-TIMM13 and others
Complex Portal accession: CPX-16370